Organism: Vaccinium macrocarpon
Source: MapMan bin assignment (PLAZA 5.0)

Synthetase (1):
vmacro16237

Bifunctional dehydrogenase and cyclohydrolase (3):
vmacro20956, vmacro14993, vmacro21101

Synthetase (1):
vmacro01645

Reductase (1):
vmacro00737

Cycloligase (1):
vmacro19336

MapMan bin: Coenzyme metabolism > tetrahydrofolate metabolism > tetrahydrofolate (THF) interconversions
Identifier: 7.5.7
Parent bin: Coenzyme metabolism > tetrahydrofolate metabolism
Child terms with annotated genes: Coenzyme metabolism > tetrahydrofolate metabolism > tetrahydrofolate (THF) interconversions > 10-formyl-THF synthetase (1); Coenzyme metabolism > tetrahydrofolate metabolism > tetrahydrofolate (THF) interconversions > bifunctional 5,10-methylene-THF dehydrogenase and 5,10-methenyl-THF cyclohydrolase (3); Coenzyme metabolism > tetrahydrofolate metabolism > tetrahydrofolate (THF) interconversions > 5,10-methenyl-THF synthetase (1); Coenzyme metabolism > tetrahydrofolate metabolism > tetrahydrofolate (THF) interconversions > 5,10-methylene-THF reductase (1); Coenzyme metabolism > tetrahydrofolate metabolism > tetrahydrofolate (THF) interconversions > 5-formyl-THF cycloligase (1)
